Riboflavin biosynthesis in Mycobacterium intracellulare ATCC 13950

Class: Cofactor biosynthesis. Proteins placed by automatic annotation (unreviewed entries).

Sub-pathway: 2-hydroxy-3-oxobutyl phosphate from D-ribulose 5-phosphate
Step 1 of 1: 3,4-dihydroxy-2-butanone-4-phosphate synthase (EC 4.1.99.12); GTP cyclohydrolase II (EC 3.5.4.25). Genes: ribBA (OCU_32040, H8IT72)
  D-ribulose 5-phosphate = (2S)-2-hydroxy-3-oxobutyl phosphate + formate + H(+) [RHEA:18457]
  GTP + 4 H2O = 2,5-diamino-6-hydroxy-4-(5-phosphoribosylamino)-pyrimidine + formate + 2 phosphate + 3 H(+) [RHEA:23704]

Sub-pathway: 5-amino-6-(D-ribitylamino)uracil from GTP
Step 2 of 4: diaminohydroxyphosphoribosylaminopyrimidine deaminase (EC 3.5.4.26); 5-amino-6-(5-phosphoribosylamino)uracil reductase (EC 1.1.1.193). Genes: OCU_32080 (H8IT76)
  2,5-diamino-6-hydroxy-4-(5-phosphoribosylamino)-pyrimidine + H2O + H(+) = 5-amino-6-(5-phospho-D-ribosylamino)uracil + NH4(+) [RHEA:21868]
  5-amino-6-(5-phospho-D-ribitylamino)uracil + NADP(+) = 5-amino-6-(5-phospho-D-ribosylamino)uracil + NADPH + H(+) [RHEA:17845]

Sub-pathway: riboflavin from 2-hydroxy-3-oxobutyl phosphate and 5-amino-6-(D-ribitylamino)uracil
Step 1 of 2: 6,7-dimethyl-8-ribityllumazine synthase (EC 2.5.1.78). Genes: ribH (OCU_32030, H8IT71)
  (2S)-2-hydroxy-3-oxobutyl phosphate + 5-amino-6-(D-ribitylamino)uracil = 6,7-dimethyl-8-(1-D-ribityl)lumazine + phosphate + 2 H2O + H(+) [RHEA:26152]
